Type X secretion system in Skermanella pratensis W17

Genome GCF_008843145.1 (Alphaproteobacteria); 1 of 6 orthologous groups present.

- ChiX, Type X secretion system peptidoglycan hydrolase component ChiX (COG6078): DPR14_RS17075 (WP_211103796.1, 254 aa)
Not found in this genome: ChiW (COG6077), ChiY (COG6079), ChiZ (COG6080), LydA (COG6081), ZliS (COG3926)
